A KEGG organism pathway
Organism: Nocardiopsis sp. LDBS0036 (Prokaryotes > Bacteria > Actinomycetota > Nocardiopsis)
The steps and any description are KEGG's general ones. This genome's genes are matched to them by orthology.
Only part of this genome's gene assignments is listed here.

Reaction sequence 1
(1) Sulfate <=> Adenylyl sulfate. ATP + Sulfate <=> Diphosphate + Adenylyl sulfate (R00529, EC 2.7.7.4). Catalysed by bifunctional enzyme CysN/CysC: cysN (UIS43_13570); sulfate adenylyltransferase subunit 2: cysD (UIS43_13575); sulfate adenylyltransferase: cysC (UIS43_21860).
(2) Adenylyl sulfate => 3'-Phosphoadenylyl sulfate. ATP + Adenylyl sulfate <=> ADP + 3'-Phosphoadenylyl sulfate (R00509, EC 2.7.1.25). Catalysed by bifunctional enzyme CysN/CysC: cysN.
(3) 3'-Phosphoadenylyl sulfate => Sulfite. Thioredoxin + 3'-Phosphoadenylyl sulfate <=> Thioredoxin disulfide + Sulfite + Adenosine 3',5'-bisphosphate (R02021, EC 1.8.4.8). Catalysed by phosphoadenosine phosphosulfate reductase: UIS43_07735.
(4) Sulfite <=> Hydrogen sulfide. Hydrogen sulfide + 6 Oxidized ferredoxin + 3 H2O <=> Sulfite + 6 Reduced ferredoxin + 6 H+ (R00859, EC 1.8.7.1). Catalysed by sulfite reductase (ferredoxin): UIS43_07725.

Further reactions
- 3-(Methylthio)propanoate => 3-(Methylthio)propanoyl-CoA. ATP + 3-(Methylthio)propanoate + CoA <=> AMP + Diphosphate + 3-(Methylthio)propanoyl-CoA (R10820, EC 6.2.1.44). Catalysed by 3-(methylthio)propionyl---CoA ligase: UIS43_18875.
- 3'-Phosphoadenylyl sulfate => Adenylyl sulfate. 3'-Phosphoadenylyl sulfate + H2O <=> Adenylyl sulfate + Orthophosphate (R00508, EC 3.1.3.7). Catalysed by 3'(2'), 5'-bisphosphate nucleotidase: UIS43_10095, UIS43_13580.
- O-Succinyl-L-homoserine + Hydrogen sulfide => Succinate + L-Homocysteine. O-Succinyl-L-homoserine + Hydrogen sulfide <=> L-Homocysteine + Succinate (R01288, EC 2.5.1.48). Catalysed by cystathionine gamma-synthase: UIS43_21965.
- Thiosulfate => Sulfite. Thiosulfate + Cyanide ion <=> Sulfite + Thiocyanate (R01931, EC 2.8.1.1). Catalysed by thiosulfate/3-mercaptopyruvate sulfurtransferase: UIS43_15400, UIS43_21510.
- Alkanesulfonate => Sulfite. Alkanesulfonate + Reduced FMN + Oxygen <=> Aldehyde + FMN + Sulfite + H2O (R07210, EC 1.14.14.5). Catalysed by FMN reductase: UIS43_05885, UIS43_12235.
- Methanesulfonic acid => Sulfite. Methanesulfonic acid + Reduced FMN + Oxygen <=> FMN + Sulfite + H2O + Formaldehyde (R10206, EC 1.14.14.34, 1.14.14.5). Catalysed by FMN reductase: UIS43_05885, UIS43_12235.

The pathway described above: Sulfur metabolism - Nocardiopsis sp. LDBS0036
KEGG pathway nocb00920
Class: Metabolism > Energy metabolism

Modules complete in this genome
- Assimilatory sulfate reduction, sulfate => H2S (M00176)
